D-ribose degradation in Phocicoccus pinnipedialis

Class: Carbohydrate metabolism. Proteins placed by automatic annotation (unreviewed entries).

Sub-pathway: D-ribose 5-phosphate from beta-D-ribopyranose
Step 2 of 2: ribokinase (EC 2.7.1.15). Genes: rbsK (JEOPIN946_00820, A0A6V7RBL9)
  D-ribose + ATP = D-ribose 5-phosphate + ADP + H(+) [RHEA:13697]
